A KEGG organism pathway
Organism: Protobothrops mucrosquamatus (Taiwan habu) (Eukaryotes > Animals > Reptiles > Squamata)
Projected from a reference pathway through KEGG orthologs, so not all of it need apply to this organism.

Interactions and regulation (reference wiring, genes placed by orthology)
- LAMC3 group (LAMC3, LAMB4, LAMA1, LAMA3, LAMA5, LAMA4, LAMB2, LAMB3, LAMC1, LAMC2, 107287708 [LAMA1_2], 107288964 [LAMA1_2], 107298950 [LAMA3_5], 107299685 [LAMB1]) activates the complex of ITGB1 + ITGA3.
- VCAM1 activates the complex of 107283778 [ITGA9]/114922299 [ITGA9] + ITGB1.
- FN1 activates the complex of ITGB1 + ITGA5.
- FN1 activates the complex of ITGAV + ITGB1.
- COL1A1 group (COL1A1, COL1A2, COL2A1, COL4A2, COL4A1, COL4A4, COL4A3, COL4A6, COL4A5, COL6A3, COL6A2, COL6A1, COL9A1, 107291014 [COL1A], 107286068 [COL6A], 107286069 [COL6A], 107286071 [COL6A]) activates the complex of ITGB1 + ITGA1.
- LAMC3 group activates the complex of ITGB1 + ITGA1.
- COL1A1 group activates the complex of ITGA2 + ITGB1.
- LAMC3 group activates the complex of ITGA2 + ITGB1.
- CHAD activates the complex of ITGA2 + ITGB1.
- RELN activates the complex of ITGB1 + ITGA3.
- COMP group (COMP, THBS2, THBS3, THBS4, THBS1) activates the complex of ITGB1 + ITGA3.
- LAMC3 group activates the complex of ITGB1 + ITGA6.
- SPP1 activates the complex of 107283778 [ITGA9]/114922299 [ITGA9] + ITGB1.
- TNR group (TNR, TNN, TNC, 107293206 [TN]) activates the complex of 107283778 [ITGA9]/114922299 [ITGA9] + ITGB1.
- VCAM1 activates the complex of ITGB1 + ITGA4.
- MADCAM1 activates the complex of ITGB1 + ITGA4.
- 107283491 [CDH1]/107283520 [CDH1] activates ITGB7.
- 107285695 [ICAM3] activates the complex of 107298566 [ITGAL] + ITGB2.
- 107283590 [C3]/107287994 [C3] activates ITGB2.
- FGA/FGB/FGG activates ITGB2.
- FN1 activates the complex of ITGA8 + ITGB1.
- VTN activates the complex of ITGA8 + ITGB1.
- TNR group activates the complex of ITGA8 + ITGB1.
- FBN1 activates the complex of ITGB1 + ITGA5.
- 107290428 [DSPP] activates the complex of ITGB1 + ITGA5.
- SPP1 activates the complex of ITGB1 + ITGA5.
- COMP group activates the complex of ITGB1 + ITGA5.
- SPP1 activates the complex of ITGAV + ITGB1.
- VTN activates the complex of ITGAV + ITGB1.
- VTN activates the complex of ITGAV + ITGB3.
- FN1 activates the complex of ITGAV + ITGB3.
- VWF activates the complex of ITGAV + ITGB3.
- SPP1 activates the complex of ITGAV + ITGB3.
- COL1A1 group activates the complex of ITGA10 + ITGB1.
- COL1A1 group activates the complex of ITGA11 + ITGB1.
- LAMC3 group activates the complex of ITGB1 + ITGA7.
- LAMC3 group activates the complex of ITGA6 + ITGB4.
- FN1 activates the complex of ITGA4 + ITGB7.
- FN1 activates the complex of ITGB1 + ITGA4.
- SPP1 activates the complex of ITGB1 + ITGA4.
- COMP group activates the complex of ITGB1 + ITGA4.
- MADCAM1 activates the complex of ITGA4 + ITGB7.
- VCAM1 activates the complex of ITGA4 + ITGB7.
- 107283590 [C3]/107287994 [C3] activates ITGB2.
- FGA/FGB/FGG activates ITGB2.
- 107285695 [ICAM3] activates ITGB2.
- VCAM1 activates ITGB2.
- FGA/FGB/FGG activates ITGB2.
- The complex of NPNT + FREM1 + FRAS1 activates the complex of ITGA8 + ITGB1.
- FN1 activates the complex of ITGA2B + ITGB3.
- VWF activates the complex of ITGA2B + ITGB3.
- COMP group activates the complex of ITGA2B + ITGB3.
- FGA/FGB/FGG activates the complex of ITGA2B + ITGB3.
- COMP group activates the complex of ITGAV + ITGB3.
- VTN activates the complex of ITGAV + 107295717 [ITGB5].
- IBSP activates the complex of ITGAV + 107295717 [ITGB5].
- SPP1 activates the complex of ITGAV + 107295717 [ITGB5].
- DMP1 activates the complex of ITGAV + ITGB3.
- FGA/FGB/FGG activates the complex of ITGAV + ITGB3.
- TGFB1 activates the complex of ITGAV + 107295717 [ITGB5].
- SPP1 activates the complex of ITGA4 + ITGB7.
- FN1 activates ITGB2.
- VTN activates the complex of ITGA2B + ITGB3.
- FN1 activates the complex of ITGB6 + ITGAV.
- TNR group activates the complex of ITGB6 + ITGAV.
- FN1 activates the complex of ITGB8 + ITGAV.
- 107290428 [DSPP] activates the complex of ITGB6 + ITGAV.
- TGFB1 activates the complex of ITGB6 + ITGAV.
- TGFB1 activates the complex of ITGB8 + ITGAV.
- CHAD group (LAMC3, CHAD, COL1A1, COL1A2, COL2A1, COL4A2, COL4A1, COL4A4, COL4A3, COL4A6, COL4A5, COL6A3, COL6A2, COL6A1, COL9A1, COMP, THBS2, THBS3, THBS4, FREM1, DMP1, FBN1, FGA, FGB, FGG, LAMB4, FN1, NPNT, LAMA1, TNR, TNN, TNC, IBSP, LAMA3, LAMA5, LAMA4, LAMB2, LAMB3, LAMC1, LAMC2, RELN, SPP1, TGFB1, THBS1, VCAM1, VTN, VWF, FRAS1, MADCAM1, 107291014 [COL1A], 107286068 [COL6A], 107286069 [COL6A], 107286071 [COL6A], 107290428 [DSPP], 107287708 [LAMA1_2], 107288964 [LAMA1_2], 107293206 [TN], 107285695 [ICAM3], 107298950 [LAMA3_5], 107299685 [LAMB1], 107283590 [C3], 107287994 [C3], 107283491 [CDH1], 107283520 [CDH1]) activates the complex of ITGB1 group (ITGB1, ITGB2, ITGB3, ITGB4, ITGB6, ITGB7, ITGB8, 107295717 [ITGB5]) + ITGA11 group (ITGA11, ITGA6, ITGA1, ITGA2, ITGA2B, ITGA3, ITGA4, ITGA5, ITGA7, ITGAV, ITGA10, ITGA8, 107283778 [ITGA9], 114922299 [ITGA9], 107298566 [ITGAL]).
- The complex of ITGB1 group + ITGA11 group activates FLNA/FLNB, TLN2/TLN1, VCL, PXN, ACTN1/ACTN4, FERMT2/FERMT3/107302593 [FERMT1], the complex of PARVA/PARVB + LIMS1/LIMS2/107295308 [LIMS1_2] + ILK and SRC.
- PXN activates ACTG1/107298106 [ACTB_G1].
- VCL activates ACTG1/107298106 [ACTB_G1].
- TLN2/TLN1 activates ACTG1/107298106 [ACTB_G1].
- FLNA/FLNB activates ACTG1/107298106 [ACTB_G1].
- The complex of PARVA/PARVB + LIMS1/LIMS2/107295308 [LIMS1_2] + ILK activates ACTG1/107298106 [ACTB_G1] and ARHGEF6.
- ARHGEF6 activates RAC1/RAC2/RAC3 and CDC42.
- CDC42 indirectly activates ACTG1/107298106 [ACTB_G1].
- RAC1/RAC2/RAC3 indirectly activates ACTG1/107298106 [ACTB_G1].
- ACTN1/ACTN4 activates ACTG1/107298106 [ACTB_G1].
- SRC activates PIK3R2 group (PIK3R2, PIK3R1, PIK3CA, PIK3CB, PIK3CD, 107283596 [PIK3R1_2_3], 107284997 [PIK3CA_B_D]).
- PIK3R2 group indirectly activates AKT2/AKT3/AKT1.
- AKT2/AKT3/AKT1 activates MTOR by phosphorylation.
- ILK inhibits GSK3B by phosphorylation.
- ILK activates AKT2/AKT3/AKT1 by phosphorylation.
- GSK3B inhibits CTNNB1/107294550 [CTNNB1] by phosphorylation.
- CTNNB1/107294550 [CTNNB1] indirectly activates CCND1/CCND3.
- EGF group (EGF, VEGFC, IGF1, PDGFA, PDGFB, PGF, PDGFC, PDGFD, VEGFA, 107297173 [HGF], 107291631 [VEGFA]) activates EGFR group (EGFR, ERBB2, FLT1, FLT4, IGF1R, KDR, MET, PDGFRA, 107282917 [FLT1], 107294993 [PDGFRB]).
- EGFR group binds NCK2.
- NCK2 binds LIMS1/LIMS2/107295308 [LIMS1_2].

Genes
- 107284997: phosphatidylinositol-4,5-bisphosphate 3-kinase catalytic subunit alpha/beta/delta [K00922; EC 2.7.1.153]
- PIK3CA (107285699): phosphatidylinositol 4,5-bisphosphate 3-kinase catalytic subunit alpha isoform [K00922; EC 2.7.1.153]
- PIK3CB (107292269): phosphatidylinositol 4,5-bisphosphate 3-kinase catalytic subunit beta isoform [K00922; EC 2.7.1.153]
- PIK3CD (107292340): phosphatidylinositol 4,5-bisphosphate 3-kinase catalytic subunit delta isoform [K00922; EC 2.7.1.153]
- CTNNB1 (107293683): catenin beta-1 isoform X1 [K02105]
- 107294550: catenin beta 1 [K02105]
- PIK3R2 (107282273): phosphatidylinositol 3-kinase regulatory subunit beta [K02649]
- 107283596: phosphoinositide-3-kinase regulatory subunit alpha/beta/delta [K02649]
- PIK3R1 (107286152): phosphatidylinositol 3-kinase regulatory subunit alpha isoform X1 [K02649]
- GSK3B (107286129): glycogen synthase kinase-3 beta [K03083; EC 2.7.11.26]
- VWF (107298567): von Willebrand factor [K03900]
- FGA (107290654): fibrinogen alpha chain [K03903]
- FGB (107290653): fibrinogen beta chain [K03904]
- FGG (107290652): fibrinogen gamma chain [K03905]
- 107283590: venom factor [K03990]
- 107287994: venom factor [K03990]
- EGF (107290128): pro-epidermal growth factor [K04357]
- PDGFA (107291891): platelet-derived growth factor subunit A [K04359]
- EGFR (107284695): epidermal growth factor receptor isoform X2 [K04361; EC 2.7.10.1]
- PDGFRA (107298631): platelet-derived growth factor receptor alpha [K04363; EC 2.7.10.1]
- RAC1 (107285491): ras-related C3 botulinum toxin substrate 1 isoform X1 [K04392]
- CDC42 (107290017): cell division control protein 42 homolog isoform X1 [K04393]
- FLNA (107286711): filamin-A [K04437]
- AKT2 (107285678): RAC-beta serine/threonine-protein kinase isoform X1 [K04456; EC 2.7.11.1]
- AKT3 (107292994): RAC-gamma serine/threonine-protein kinase [K04456; EC 2.7.11.1]
- AKT1 (107302433): RAC-alpha serine/threonine-protein kinase [K04456; EC 2.7.11.1]
- CCND1 (107285821): G1/S-specific cyclin-D1 [K04503]
- COMP (107282855): cartilage oligomeric matrix protein [K04659]
- THBS2 (107293307): thrombospondin-2 [K04659]
- THBS3 (107296697): thrombospondin-3 [K04659]
- THBS4 (107300595): thrombospondin-4 [K04659]
- ERBB2 (107303070): receptor tyrosine-protein kinase erbB-2 [K05083; EC 2.7.10.1]
- IGF1R (107290589): insulin-like growth factor 1 receptor [K05087; EC 2.7.10.1]
- 107294993: platelet-derived growth factor receptor beta [K05089; EC 2.7.10.1]
- 107282917: FMS-like tyrosine kinase 1 [K05096; EC 2.7.10.1]
- FLT1 (107294150): vascular endothelial growth factor receptor 1 [K05096; EC 2.7.10.1]
- FLT4 (107296517): vascular endothelial growth factor receptor 3 [K05097; EC 2.7.10.1]
- KDR (107295912): kinase insert domain protein receptor [K05098; EC 2.7.10.1]
- MET (107285371): hepatocyte growth factor receptor [K05099; EC 2.7.10.1]
- VEGFA (107289233): vascular endothelial growth factor A isoform X1 [K05448]
- 107291631: vascular endothelial growth factor A [K05448]
- VEGFC (107285706): vascular endothelial growth factor C [K05449]
- PDGFC (107290460): platelet-derived growth factor C [K05450]
- PDGFD (107294823): platelet-derived growth factor D [K05450]
- IGF1 (107289460): insulin-like growth factor I [K05459]
- 107297173: hepatocyte growth factor [K05460]
- LAMC1 (107284987): laminin subunit gamma-1 [K05635]
- 107299685: laminin, beta 1 [K05636]
- LAMA1 (107285988): laminin subunit alpha-1 [K05637]
- 107287708: laminin, alpha 1/2 [K05637]
- 107288964: laminin, alpha 1/2 [K05637]
- 107283491: B-cadherin-like [K05689]
- 107283520: B-cadherin [K05689]
- ACTG1 (107286753): actin, cytoplasmic 2 [K05692]
- 107298106: actin, cytoplasmic 1 [K05692]
- ACTN1 (107285832): alpha-actinin-1 isoform X2 [K05699]
- ACTN4 (107295483): alpha-actinin-4 [K05699]
- VCL (107287903): vinculin [K05700]
- SRC (107287254): proto-oncogene tyrosine-protein kinase Src [K05704; EC 2.7.10.2]
- FN1 (107292554): fibronectin [K05717]
- 107298566: integrin alpha-L-like [K05718]
- ITGB1 (107284025): integrin beta-1 isoform X2 [K05719]
- ARHGEF6 (107303263): Rho guanine nucleotide exchange factor 6 [K05729]
- PXN (107288824): paxillin [K05760]
- COL1A1 (107282605): collagen alpha-1(I) chain isoform X1 [K06236]
- COL1A2 (107283645): collagen alpha-2(I) chain isoform X1 [K06236]
- 107291014: collagen type I alpha [K06236]
- COL4A2 (107284270): collagen alpha-2(IV) chain [K06237]
- COL4A1 (107284271): collagen alpha-1(IV) chain [K06237]
- COL4A4 (107286669): collagen alpha-4(IV) chain [K06237]
- COL4A3 (107287766): collagen alpha-3(IV) chain [K06237]
- COL4A6 (107303140): collagen alpha-6(IV) chain [K06237]
- COL4A5 (107303151): collagen alpha-5(IV) chain [K06237]
- 107286068: collagen type VI alpha [K06238]
- 107286069: collagen type VI alpha [K06238]
- 107286071: collagen type VI alpha [K06238]
- COL6A3 (107291711): LOW QUALITY PROTEIN: collagen alpha-3(VI) chain [K06238]
- COL6A2 (107296179): collagen alpha-2(VI) chain [K06238]
- COL6A1 (107296188): collagen alpha-1(VI) chain [K06238]
- LAMA3 (107291296): LOW QUALITY PROTEIN: laminin subunit alpha-3 [K06240]
- LAMA5 (107296589): LOW QUALITY PROTEIN: laminin subunit alpha-5 [K06240]
- 107298950: laminin, alpha 3/5 [K06240]
- LAMA4 (107287159): laminin subunit alpha-4 [K06241]
- LAMB2 (107297531): laminin subunit beta-2 [K06243]
- LAMB3 (107290603): laminin subunit beta-3 [K06244]
- LAMB4 (107296988): laminin subunit beta-4 [K06245]
- LAMC2 (107284986): laminin subunit gamma-2 [K06246]
- LAMC3 (107291342): laminin subunit gamma-3 [K06247]
- CHAD (107283731): chondroadherin [K06248]
- RELN (107282817): reelin [K06249; EC 3.4.21.-]
- SPP1 (107290427): osteopontin [K06250]
- VTN (107296963): vitronectin [K06251]
- TNR (107287313): tenascin-R [K06252]
- TNN (107287314): tenascin-N [K06252]
- 107293206: tenascin [K06252]
- TNC (107298540): tenascin [K06252]
- IBSP (107290431): bone sialoprotein 2 [K06253]
- TLN2 (107283166): LOW QUALITY PROTEIN: talin-2 [K06271]
- TLN1 (107287338): talin-1 [K06271]
- ILK (107288657): integrin-linked protein kinase [K06272; EC 2.7.11.1]
- PARVA (107293553): alpha-parvin [K06275]
- PARVB (107298522): beta-parvin [K06275]
- ITGB2 (107284294): integrin beta 2 [K06464]
- ITGA2B (107302354): integrin alpha-IIb [K06476]
- ITGA1 (107286757): integrin alpha-1 [K06480]
- ITGA2 (107286758): integrin alpha-2 [K06481]
- ITGA3 (107282610): integrin alpha-3 [K06482]
- ITGA4 (107294224): integrin alpha-4 [K06483]
- ITGA5 (107288179): integrin alpha-5 [K06484]
- ITGA6 (107291524): integrin alpha-6 [K06485]
- 107285695: intercellular adhesion molecule 3-like [K06486]
- ITGAV (107297042): integrin alpha-V [K06487]
- ITGB3 (107303035): integrin beta-3 [K06493]
- ITGB4 (107290217): integrin beta-4 [K06525]
- VCAM1 (107302490): vascular cell adhesion protein 1 [K06527]
- ITGA7 (107294928): integrin alpha-7 [K06583]
- ITGA8 (107283308): integrin alpha-8 [K06584]
- 107283778: integrin alpha 9 [K06585]
- 114922299: integrin alpha 9 [K06585]
- ITGA10 (107288019): integrin alpha-10 [K06586]
- ITGA11 (107283939): integrin alpha-11 [K06587]
- 107295717: integrin beta 5 [K06588]
- ITGB6 (107294611): integrin beta-6 [K06589]
- ITGB7 (107288518): integrin beta-7 [K06590]
- ITGB8 (107282955): integrin beta-8 [K06591]
- MADCAM1 (107299571): mucosal vascular addressin cell adhesion molecule 1 [K06779]
- NPNT (107303102): LOW QUALITY PROTEIN: nephronectin [K06824]
- FBN1 (107287690): fibrillin-1 [K06825]
- MTOR (107294607): serine/threonine-protein kinase mTOR [K07203; EC 2.7.11.1]
- RAC2 (107302789): ras-related C3 botulinum toxin substrate 2 [K07860]
- RAC3 (107288862): ras-related C3 botulinum toxin substrate 3 [K07861]
- COL9A1 (114923236): collagen alpha-1(IX) chain [K08131]
- CCND3 (107293964): G1/S-specific cyclin-D3 [K10152]
- TGFB1 (107295274): transforming growth factor beta-1 proprotein [K13375]
- THBS1 (107296464): thrombospondin-1 [K16857]
- PGF (107293072): placenta growth factor [K16859]
- 107302593: fermitin family homolog 1 [K17082]
- FERMT2 (107289086): kindlin 2 [K17083]
- FERMT3 (107296903): kindlin 3 [K17084]
- PDGFB (107288137): platelet-derived growth factor subunit B [K17386]
- COL2A1 (107288503): collagen alpha-1(II) chain [K19719]
- NCK2 (107288838): NCK adaptor protein 2 [K19862]
- DMP1 (107290432): dentin matrix acidic phosphoprotein 1 [K23328]
- LIMS1 (107290887): LIM and senescent cell antigen-like-containing domain protein 1/2 [K23354]
- 107295308: LIM and senescent cell antigen-like-containing domain protein 1/2 [K23354]
- LIMS2 (107295311): LIM and senescent cell antigen-like-containing domain protein 1/2 [K23354]
- FRAS1 (107298331): extracellular matrix protein FRAS1 [K23379]
- FREM1 (107289357): FRAS1-related extracellular matrix protein 1 [K23380]
- 107290428: dentin sialophosphoprotein [K23573]
- FLNB (107287783): filamin-B isoform X1 [K27392]

The pathway described above: Integrin signaling - Protobothrops mucrosquamatus (Taiwan habu)
KEGG pathway pmur04518
